L-rhamnose metabolism in Caballeronia humi

Class: Carbohydrate metabolism. Proteins placed by automatic annotation (unreviewed entries).

Member: L-rhamnose mutarotase (EC 5.1.3.32). Genes: rhaM (AWB65_02071, A0A158GJE9)
  alpha-L-rhamnose = beta-L-rhamnose [RHEA:25584]
